Galactose metabolism in Gilliamella apis

Class: Carbohydrate metabolism. Proteins placed by automatic annotation (unreviewed entries).

Member: UDP-glucose--hexose-1-phosphate uridylyltransferase (EC 2.7.7.12). Genes: DKK78_09810 (A0A2V4DL37)
  alpha-D-galactose 1-phosphate + UDP-alpha-D-glucose = alpha-D-glucose 1-phosphate + UDP-alpha-D-galactose [RHEA:13989]
Member: UDP-glucose 4-epimerase (EC 5.1.3.2). Genes: galE (DKK78_09805, A0A2V4DT66)
  UDP-alpha-D-glucose = UDP-alpha-D-galactose [RHEA:22168]
